Organism: Vagococcus coleopterorum. Proteins placed by automatic annotation (unreviewed entries).

Sub-pathway: D-ribose 5-phosphate from beta-D-ribopyranose
Step 1 of 2: D-ribose pyranase (EC 5.4.99.62). Genes: rbsD (G7081_01835, A0A6G8ALH2)
  beta-D-ribopyranose = beta-D-ribofuranose [RHEA:25432]
Step 2 of 2: ribokinase (EC 2.7.1.15). Genes: rbsK (G7081_01840, A0A6G8ALT7), rbsK (G7081_06880, A0A6G8AP10)
  D-ribose + ATP = D-ribose 5-phosphate + ADP + H(+) [RHEA:13697]

Pathway: D-ribose degradation (carbohydrate metabolism) in Vagococcus coleopterorum.
